Klebsiella grimontii KOX 60

Carbohydrate-active enzymes of this genome, by CAZy family (locus or protein name [GenBank protein]).
Taxonomy ID: 2058152
Lineage: cellular organisms; Bacteria; Pseudomonadati; Pseudomonadota; Gammaproteobacteria; Enterobacterales; Enterobacteriaceae; Klebsiella
Glycoside Hydrolases (GH) in 94 proteins; GlycosylTransferases (GT) in 53 proteins; Polysaccharide Lyases (PL) in 7 proteins; Carbohydrate Esterases (CE) in 5 proteins; Carbohydrate-Binding Modules (CBM) in 17 proteins

GH1 (9): JIZ39_05930 [QQQ23846.1]; JIZ39_13215 [QQQ25186.1]; JIZ39_01970 [QQQ23126.1]; JIZ39_21725 [QQQ21419.1]; JIZ39_00230 [QQQ22809.1]; JIZ39_17845 (AscB) [QQQ20706.1]; JIZ39_21810 [QQQ21436.1]; JIZ39_20810 [QQQ21247.1]; JIZ39_16465 [QQQ20450.1]
GH2 (1): JIZ39_11915 [QQQ24952.1]
GH3 (4): JIZ39_14570 [QQQ25425.1]; JIZ39_05090 [QQQ23697.1]; JIZ39_03865 (NagZ) [QQQ23472.1]; JIZ39_17885 (BglX) [QQQ20714.1]
GH4 (6): JIZ39_10325 [QQQ24657.1]; JIZ39_09975 [QQQ24594.1]; JIZ39_04935 [QQQ23667.1]; JIZ39_02990 [QQQ23315.1]; JIZ39_15915 [QQQ20348.1]; JIZ39_27110 [QQQ22412.1]
GH5+CBM35 (1): JIZ39_21720 [QQQ25686.1]
GH8 (2): JIZ39_08930 [QQQ24404.1]; JIZ39_08885 (BcsZ) [QQQ24395.1]
GH13 (5): JIZ39_09495 [QQQ24501.1]; JIZ39_13465 [QQQ25231.1]; JIZ39_27120 (TreC) [QQQ22414.1]; JIZ39_27715 (TreY) [QQQ22520.1]; JIZ39_15265 (AmyA) [QQQ20246.1]
GH18 (1): JIZ39_04710 [QQQ23626.1]
GH19 (1): JIZ39_04530 [QQQ23593.1]
GH23 (7): JIZ39_14600 (EmtA) [QQQ25431.1]; JIZ39_12080 [QQQ24980.1]; JIZ39_06235 (MltC) [QQQ23904.1]; JIZ39_23835 [QQQ21788.1]; JIZ39_27995 [QQQ22571.1]; JIZ39_19090 (SltY) [QQQ20931.1]; JIZ39_16155 (MltF) [QQQ20391.1]
GH23+CBM50+CBM50 (1): JIZ39_28290 (MltD) [QQQ22625.1]
GH24 (5): JIZ39_12180 [QQQ25587.1]; JIZ39_08825 [QQQ24383.1]; JIZ39_09155 [QQQ24438.1]; JIZ39_28235 [QQQ22618.1]; JIZ39_04245 [QQQ23543.1]
GH28 (3): JIZ39_25315 [QQQ22073.1]; JIZ39_00090 [QQQ22783.1]; JIZ39_16445 [QQQ20446.1]
GH31 (3): JIZ39_10025 (YicI) [QQQ24604.1]; JIZ39_10815 [QQQ24749.1]; JIZ39_01995 [QQQ23131.1]
GH32 (2): JIZ39_00245 [QQQ22812.1]; JIZ39_20745 [QQQ21237.1]
GH33 (1): JIZ39_11745 [QQQ24919.1]
GH36 (1): JIZ39_22515 [QQQ21561.1]
GH37 (2): JIZ39_14585 [QQQ25428.1]; JIZ39_08815 [QQQ24381.1]
GH42 (2): JIZ39_26920 [QQQ22375.1]; JIZ39_24635 [QQQ21942.1]
GH43 (1): JIZ39_19780 [QQQ21062.1]
GH43+CBM91 (3): JIZ39_06885 [QQQ24026.1]; JIZ39_05500 [QQQ23769.1]; JIZ39_22385 [QQQ21538.1]
GH53 (1): JIZ39_24640 [QQQ21943.1]
GH77 (1): JIZ39_08280 (MalQ) [QQQ24280.1]
GH78 (1): JIZ39_26235 [QQQ22250.1]
GH88 (3): JIZ39_06445 [QQQ23945.1]; JIZ39_02825 [QQQ23283.1]; JIZ39_22410 [QQQ21543.1]
GH90 (1): JIZ39_09325 [QQQ24468.1]
GH91 (1): JIZ39_22545 [QQQ21567.1]
GH102 (1): JIZ39_21165 (MltA) [QQQ21314.1]
GH103 (1): JIZ39_21890 (MltB) [QQQ21452.1]
GH105 (2): JIZ39_16435 [QQQ20445.1]; JIZ39_15100 [QQQ20220.1]
GH108 (2): JIZ39_12880 [QQQ25129.1]; JIZ39_05740 [QQQ23814.1]
GH127 (1): JIZ39_09570 [QQQ24515.1]
GH154 (1): JIZ39_06455 [QQQ23947.1]
GH186 (2): JIZ39_03640 (MdoG) [QQQ23429.1]; JIZ39_25925 [QQQ22190.1]
GHnc (8): JIZ39_33225 [QQQ26514.1]; JIZ39_32680 [QQQ26429.1]; JIZ39_30240 [QQQ25979.1]; JIZ39_31420 [QQQ26070.1]; JIZ39_09490 [QQQ24500.1]; JIZ39_31825 [QQQ26186.1]; JIZ39_05405 [QQQ23753.1]; JIZ39_03815 (YceG) [QQQ23462.1]
GT2 (13): JIZ39_08595 (ArnC) [QQQ24341.1]; JIZ39_09760 [QQQ24552.1]; JIZ39_08895 (BcsA) [QQQ24397.1]; JIZ39_09750 [QQQ24550.1]; JIZ39_09685 [QQQ24537.1]; JIZ39_08950 (BcsA) [QQQ24406.1]; JIZ39_28855 [QQQ22728.1]; JIZ39_15560 [QQQ20291.1]; JIZ39_28875 [QQQ22730.1]; JIZ39_28440 [QQQ22653.1]; JIZ39_28955 [QQQ22746.1]; JIZ39_03645 (MdoH) [QQQ23430.1]; JIZ39_28965 [QQQ22747.1]
GT4 (7): JIZ39_33325 [QQQ26532.1]; JIZ39_33330 [QQQ26533.1]; JIZ39_09740 [QQQ24548.1]; JIZ39_09745 [QQQ24549.1]; JIZ39_02745 [QQQ23268.1]; JIZ39_28435 [QQQ22652.1]; JIZ39_28430 [QQQ22651.1]
GT4+GT2 (1): JIZ39_24155 [QQQ21850.1]
GT4+GT4+GT4 (1): JIZ39_33335 [QQQ26534.1]
GT5 (2): JIZ39_08320 (GlgA) [QQQ24288.1]; JIZ39_15405 (GlgA) [QQQ20270.1]
GT9 (5): JIZ39_09735 (RfaQ) [QQQ24547.1]; JIZ39_09710 (RfaC) [QQQ24542.1]; JIZ39_09725 [QQQ24545.1]; JIZ39_09705 (RfaF) [QQQ24541.1]; JIZ39_04395 [QQQ25514.1]
GT19 (1): JIZ39_20195 (LpxB) [QQQ21140.1]
GT20 (1): JIZ39_15120 (OtsA) [QQQ20224.1]
GT26 (1): JIZ39_23030 (RffM) [QQQ21654.1]
GT28 (1): JIZ39_19680 (MurG) [QQQ21042.1]
GT30 (1): JIZ39_09755 (WaaA) [QQQ24551.1]
GT35 (3): JIZ39_08315 (GlgP) [QQQ24287.1]; JIZ39_08285 (MalP) [QQQ24281.1]; JIZ39_15400 (GlgP) [QQQ20269.1]
GT51 (4): JIZ39_08245 (MrcA) [QQQ24274.1]; JIZ39_07465 (MtgA) [QQQ24133.1]; JIZ39_20040 (MrcB) [QQQ21110.1]; JIZ39_16315 (PbpC) [QQQ20422.1]
GT56 (1): JIZ39_23020 [QQQ21652.1]
GT73 (1): JIZ39_09715 [QQQ24543.1]
GT83 (1): JIZ39_08580 (ArnT) [QQQ24338.1]
GT111+GT8 (1): JIZ39_28885 [QQQ22732.1]
GT119 (2): JIZ39_19675 (FtsW) [QQQ21041.1]; JIZ39_00950 (MrdB) [QQQ22945.1]
GT120 (1): JIZ39_23025 (WzyE) [QQQ21653.1]
GT121 (1): JIZ39_09720 [QQQ24544.1]
GT130 (1): JIZ39_28950 [QQQ22745.1]
GTnc (1): JIZ39_28945 [QQQ22744.1]
PL2 (1): JIZ39_03310 [QQQ23367.1]
PL9 (1): JIZ39_10580 [QQQ24706.1]
PL17 (1): JIZ39_14740 [QQQ25451.1]
PL22 (2): JIZ39_20755 [QQQ25677.1]; JIZ39_20720 [QQQ21232.1]
PL38 (2): JIZ39_14735 [QQQ25450.1]; JIZ39_14710 [QQQ25621.1]
CE4 (1): JIZ39_03250 (PuuE) [QQQ23357.1]
CE8 (2): JIZ39_26070 [QQQ22218.1]; JIZ39_01665 [QQQ23068.1]
CE9 (1): JIZ39_01110 (NagA) [QQQ22970.1]
CE11 (1): JIZ39_19710 (LpxC) [QQQ21048.1]
CBM34+GH13 (1): JIZ39_25085 (MalZ) [QQQ22031.1]
CBM41+CBM48+GH13 (1): JIZ39_20025 (PulA) [QQQ21107.1]
CBM48+GH13 (5): JIZ39_08335 (GlgB) [QQQ24291.1]; JIZ39_08330 (GlgX) [QQQ24290.1]; JIZ39_27710 (TreZ) [QQQ22519.1]; JIZ39_20340 (GlgB) [QQQ21162.1]; JIZ39_15415 (GlgB) [QQQ20272.1]
CBM50 (4): JIZ39_05805 [QQQ23823.1]; JIZ39_11010 (LysM) [QQQ24784.1]; JIZ39_21450 (NlpD) [QQQ21369.1]; JIZ39_15010 (MepM) [QQQ20202.1]